Streptomycin biosynthesis - Corynebacterium matruchotii
KEGG pathway cmat00521
Organism: Corynebacterium matruchotii (Prokaryotes > Bacteria > Actinomycetota > Corynebacterium)
Projected from a reference pathway through KEGG orthologs, so not all of it need apply to this organism.
Only part of this genome's gene assignments is listed here.
Class: Metabolism > Biosynthesis of other secondary metabolites

Streptomycin is an aminocyclitol-aminoglycoside antibiotic produced by Streptomyces griseus. Streptomycin consists of aminocyclitol (streptidine), 6-deoxyhexose (streptose), and N-methyl-L-glucosamine moieties, which are formed by independent biosynthetic pathways. All of the moieties are derived from D-glucose. The streptidine moiety is synthesized via myo-inositol, which is then oxidized at C-1 and transaminated to give scyllo-inosamine. After phosphorylation, the compound is transamidinated by arginine. The same procedure is repeated at the C-3 position. The streptose moiety is made from D-glucose via a dTDP-glucose pathway. The exact biosynthetic route for the N-methyl-L-glucosamine moiety is unknown, though the biosynthetic gene cluster have been proposed.

dTDP-L-Rha biosynthesis, Glc-1P => dTDP-L-Rha (module M00793, complete in this genome):
(1) D-Glucose 1-phosphate => dTDP-glucose. dTTP + D-Glucose 1-phosphate <=> Diphosphate + dTDP-glucose (R02328, EC 2.7.7.24). Catalysed by glucose-1-phosphate thymidylyltransferase: rfbA (HBA49_08200).
(2) dTDP-glucose => dTDP-4-oxo-6-deoxy-D-glucose. dTDP-glucose <=> dTDP-4-oxo-6-deoxy-D-glucose + H2O (R06513, EC 4.2.1.46). Catalysed by dTDP-glucose 4,6-dehydratase: rfbB (HBA49_08210).
(3) dTDP-4-oxo-6-deoxy-D-glucose <=> dTDP-4-dehydro-beta-L-rhamnose (R06514, EC 5.1.3.13). Catalysed by dTDP-4-dehydrorhamnose 3,5-epimerase/reductase: HBA49_08205.
(4) dTDP-4-dehydro-beta-L-rhamnose => dTDP-L-rhamnose. dTDP-L-rhamnose + NADP+ <=> dTDP-4-dehydro-beta-L-rhamnose + NADPH + H+ (R02777, EC 1.1.1.133). Catalysed by dTDP-4-dehydrorhamnose 3,5-epimerase/reductase: HBA49_08205.

Further reactions:
D-Glucose 1-phosphate <=> D-Glucose 6-phosphate (R08639, EC 5.4.2.2). Catalysed by phosphoglucomutase: HBA49_04175.
1D-myo-Inositol 3-phosphate => myo-Inositol. 1D-myo-Inositol 3-phosphate + H2O <=> myo-Inositol + Orthophosphate (R01187, EC 3.1.3.25). Catalysed by myo-inositol-1(or 4)-monophosphatase: HBA49_01160, HBA49_02110.
D-Glucose => D-Glucose 6-phosphate. ATP + D-Glucose <=> ADP + D-Glucose 6-phosphate (R00299, EC 2.7.1.2). Catalysed by glucokinase: HBA49_02475.

Modules complete in this genome:
dTDP-L-Rha biosynthesis, Glc-1P => dTDP-L-Rha (M00793)
